Naphthalene degradation in Staphylococcus intermedius NCTC 11048
Subsystem of AGORA2 Staphylococcus intermedius NCTC 11048, a genome-scale metabolic model of Staphylococcus intermedius NCTC 11048, version 2.01. It holds 3 reactions and 1 gene.

reaction | equation | compartment | EC | gene rule | PMID
HSNOOX: salicylate,NADH:oxygen oxidoreductase | 4-Hydroxymethylsalicylate + 2 proton + Nicotinamide adenine dinucleotide - reduced + O2 → 4-Hydroxymethylcatechol + Carbon dioxide + Water + Nicotinamide adenine dinucleotide | cytosol | 1.14.13.1 | SINT_RS13630 | -
MCREAOOX: salicylate,NADH:oxygen oxidoreductase | 2 proton + m-Cresotic acid + Nicotinamide adenine dinucleotide - reduced + O2 → 4-Methylcatechol + Carbon dioxide + Water + Nicotinamide adenine dinucleotide | cytosol | 1.14.13.1 | SINT_RS13630 | -
SNOOX: salicylate,NADH:oxygen oxidoreductase | 3-Methylsalicylate + 2 proton + Nicotinamide adenine dinucleotide - reduced + O2 → 3-Methylcatechol + Carbon dioxide + Water + Nicotinamide adenine dinucleotide | cytosol | 1.14.13.1 | SINT_RS13630 | -